# Proximal tubule bicarbonate reclamation - Cercocebus atys (sooty mangabey)
KEGG pathway caty04964
Organism: Cercocebus atys (sooty mangabey) (Eukaryotes > Animals > Mammals > Primates)
Projected from a reference pathway through KEGG orthologs, so not all of it need apply to this organism.
Class: Organismal Systems > Excretory system

One of the major tasks of the renal proximal tubule (PT) is to secrete acid into the tubule lumen, thereby reabsorbing approximately 80% of the filtered bicarbonate (HCO3(-)), as well as generating "new HCO3(-)" for regulating blood pH. In the tubular lumen, filtered HCO3(-) combines with H(+) in a reaction catalyzed by CA IV. The CO2 thus produced rapidly diffuses into the tubular cells and is combined with water to produce intracellular H(+) and HCO3(-), catalyzed by soluble cytoplasmic CA II. HCO3(-) is then cotransported with Na(+) into blood via the NBC-1. The intracellular H(+) produced by CA II is secreted into the tubular lumen predominantly via the NHE-3. The PT creates the "new HCO3(-)" by taking glutamine and metabolizing it to two molecules each of NH4(+) and HCO3(-). The NH4(+) is excreted into the tubular lumen, and the HCO3(-) , which is "new HCO3(-) ," is returned to the blood, where it replaces the HCO3(-) lost earlier in the titration of nonvolatile acids.

Genes
  MDH1 (105576458): malate dehydrogenase, cytoplasmic [K00025; EC 1.1.1.37]
  105591424: glutamate dehydrogenase 1, mitochondrial isoform X1 [K00261; EC 1.4.1.3]
  105593705: LOW QUALITY PROTEIN: glutamate dehydrogenase 1, mitochondrial-like [K00261; EC 1.4.1.3]
  GLS (105579956): glutaminase kidney isoform, mitochondrial isoform X1 [K01425; EC 3.5.1.2]
  GLS2 (105587290): glutaminase liver isoform, mitochondrial isoform X1 [K01425; EC 3.5.1.2]
  FXYD2 (105582458): sodium/potassium-transporting ATPase subunit gamma isoform X1 [K01538]
  ATP1A2 (105589285): sodium/potassium-transporting ATPase subunit alpha-2 isoform X1 [K01539; EC 7.2.2.13]
  ATP1A4 (105589286): sodium/potassium-transporting ATPase subunit alpha-4 isoform X1 [K01539; EC 7.2.2.13]
  ATP1A1 (105596327): sodium/potassium-transporting ATPase subunit alpha-1 isoform X1 [K01539; EC 7.2.2.13]
  ATP1A3 (105598041): sodium/potassium-transporting ATPase subunit alpha-3 isoform X1 [K01539; EC 7.2.2.13]
  ATP1B2 (105582250): sodium/potassium-transporting ATPase subunit beta-2 [K01540]
  ATP1B3 (105586350): sodium/potassium-transporting ATPase subunit beta-3 isoform X1 [K01540]
  ATP1B4 (105598361): protein ATP1B4 isoform X1 [K01540]
  ATP1B1 (105600169): sodium/potassium-transporting ATPase subunit beta-1 [K01540]
  PCK1 (105585335): phosphoenolpyruvate carboxykinase, cytosolic [GTP] isoform X1 [K01596; EC 4.1.1.32]
  PCK2 (105600256): phosphoenolpyruvate carboxykinase [GTP], mitochondrial isoform X1 [K01596; EC 4.1.1.32]
  AQP1 (105596213): aquaporin-1 isoform X1 [K09864]
  SLC9A3 (105586008): sodium/hydrogen exchanger 3 isoform X1 [K12040]
  SLC4A4 (105596212): electrogenic sodium bicarbonate cotransporter 1 isoform X1 [K13575]
  SLC38A3 (105573748): LOW QUALITY PROTEIN: sodium-coupled neutral amino acid transporter 3 [K13576]
  SLC25A10 (105588598): solute carrier family 25 (mitochondrial dicarboxylate transporter), member 10 [K13577]
  CA2 (105572895): carbonic anhydrase 2 [K18245; EC 4.2.1.1]
  CA4 (105583363): carbonic anhydrase 4 [K18246; EC 4.2.1.1]
